S-adenosyl-L-methionine biosynthesis in Vibrio aerogenes CECT 7868

Class: Amino-acid biosynthesis. Proteins placed by automatic annotation (unreviewed entries).

Sub-pathway: S-adenosyl-L-methionine from L-methionine
Step 1 of 1: methionine adenosyltransferase (EC 2.5.1.6). Genes: metK (VA7868_01772, A0A1M5YIZ0)
  L-methionine + ATP + H2O = S-adenosyl-L-methionine + phosphate + diphosphate [RHEA:21080]
